Organism: Sphingobium chlorophenolicum L-1. Proteins placed by automatic annotation (unreviewed entries).

Sub-pathway: thiamine phosphate from 4-amino-2-methyl-5-diphosphomethylpyrimidine and 4-methyl-5-(2-phosphoethyl)-thiazole
Step 1 of 1: thiamine phosphate synthase (EC 2.5.1.3). Genes: thiE (Sphch_1191, F6EVP5)
  2-(2-carboxy-4-methylthiazol-5-yl)ethyl phosphate + 4-amino-2-methyl-5-(diphosphooxymethyl)pyrimidine + 2 H(+) = thiamine phosphate + CO2 + diphosphate [RHEA:47848]
  2-[(2R,5Z)-2-carboxy-4-methylthiazol-5(2H)-ylidene]ethyl phosphate + 4-amino-2-methyl-5-(diphosphooxymethyl)pyrimidine + 2 H(+) = thiamine phosphate + CO2 + diphosphate [RHEA:47844]
  4-methyl-5-(2-phosphooxyethyl)-thiazole + 4-amino-2-methyl-5-(diphosphooxymethyl)pyrimidine + H(+) = thiamine phosphate + diphosphate [RHEA:22328]

Sub-pathway: thiamine diphosphate from thiamine phosphate
Step 1 of 1: thiamine-phosphate kinase (EC 2.7.4.16). Genes: thiL (Sphch_2385, F6EY93)
  thiamine phosphate + ATP = thiamine diphosphate + ADP [RHEA:15913]

Not placed at a step:
Member: phosphomethylpyrimidine synthase (EC 4.1.99.17). Genes: thiC (Sphch_2005, F6EVC1)
  5-amino-1-(5-phospho-beta-D-ribosyl)imidazole + S-adenosyl-L-methionine = 4-amino-2-methyl-5-(phosphooxymethyl)pyrimidine + CO + 5'-deoxyadenosine + formate + L-methionine + 3 H(+) [RHEA:24840]
Member: thiazole synthase (EC 2.8.1.10). Genes: thiG (Sphch_1676, F6F000)
  [ThiS sulfur-carrier protein]-C-terminal-Gly-aminoethanethioate + 2-iminoacetate + 1-deoxy-D-xylulose 5-phosphate = [ThiS sulfur-carrier protein]-C-terminal Gly-Gly + 2-[(2R,5Z)-2-carboxy-4-methylthiazol-5(2H)-ylidene]ethyl phosphate + 2 H2O + H(+) [RHEA:26297]
Other members. Genes: Sphch_1467 (F6EY50)

Pathway: thiamine diphosphate biosynthesis (cofactor biosynthesis) in Sphingobium chlorophenolicum L-1.
